MapMan bin: DNA damage response > base excision repair (BER) > bifunctional glycosylase-lyase and endonuclease (NTH)
Species: Oryza sativa Kitaake
Database: MapMan bin assignment (PLAZA 5.0)
Identifier: 14.5.11
Parent bin: DNA damage response > base excision repair (BER)

Genes assigned to this bin (1):
- OsKitaake11g099500
